Solute transport > primary active transport > P-type ATPase superfamily > P5 family
Digitaria exilis, MapMan bin assignment (PLAZA 5.0)

Identifier: 24.1.2.5
Parent bin: Solute transport > primary active transport > P-type ATPase superfamily
Child terms with annotated genes: Solute transport > primary active transport > P-type ATPase superfamily > P5 family > P5-type cation-transporting ATPase (MIA) (2)

Solute transport > primary active transport > P-type ATPase superfamily > P5 family > P5-type cation-transporting ATPase (MIA) (2):
Dexi3A01G0024450 Dexi3B01G0025110
